A KEGG organism pathway
Organism: Methylosinus sporium (Prokaryotes > Bacteria > Alphaproteobacteria > Methylosinus)
Derived from the reference map by orthology, which does not show that the pathway is active here.
Only part of this genome's gene assignments is listed here.

## Genes
- MSP5_002498: hydroxymethylglutaryl-CoA lyase [K01640; EC 4.1.3.4]
- MSP5_001318: AMP-binding protein [K01897; EC 6.2.1.3]

This pathway is Peroxisome - Methylosinus sporium.
KEGG pathway mspr04146
Class: Cellular Processes > Transport and catabolism
